1-deoxy-D-xylulose 5-phosphate biosynthesis in Mycolicibacterium agri

Class: Metabolic intermediate biosynthesis. Proteins placed by automatic annotation (unreviewed entries).

Sub-pathway: 1-deoxy-D-xylulose 5-phosphate from D-glyceraldehyde 3-phosphate and pyruvate
Step 1 of 1: 1-deoxy-D-xylulose-5-phosphate synthase (EC 2.2.1.7). Genes: dxs (CQY20_22780, A0A2A7MVL3)
  D-glyceraldehyde 3-phosphate + pyruvate + H(+) = 1-deoxy-D-xylulose 5-phosphate + CO2 [RHEA:12605]
